# DNA damage response > homologous recombination repair (HR) > BRCA1-BARD1 DNA-damage response heterodimer

Organism: Prasinoderma coloniale
Source: MapMan bin assignment (PLAZA 5.0)

DNA damage response > homologous recombination repair (HR) > BRCA1-BARD1 DNA-damage response heterodimer > component BRCA1/BARD1 (3):
PRCOL_00004900 PRCOL_00002275 PRCOL_00001427

Identifier: 14.3.1
Parent bin: DNA damage response > homologous recombination repair (HR)
Child terms with annotated genes: DNA damage response > homologous recombination repair (HR) > BRCA1-BARD1 DNA-damage response heterodimer > component BRCA1/BARD1 (3)
